Organism: Populus trichocarpa
Source: MapMan bin assignment (PLAZA 5.0)

Genes assigned to this bin (2):
- LOC7455035 (glucan endo-1,3-beta-glucosidase 11)
- LOC7491407 (glucan endo-1,3-beta-glucosidase 11)

MapMan bin: Cell wall organisation > callose > regulatory beta-1,3 glucanase (BG_ppap)
Identifier: 21.7.3
Parent bin: Cell wall organisation > callose
